Photosynthesis > photophosphorylation > chlororespiration > NADH dehydrogenase-like (NDH) complex > subcomplex A > component NdhH
Erigeron canadensis, MapMan bin assignment (PLAZA 5.0)

Identifier: 1.1.8.1.2.1
Parent bin: Photosynthesis > photophosphorylation > chlororespiration > NADH dehydrogenase-like (NDH) complex > subcomplex A

Genes assigned to this bin (1):
- ECA074G0013
